A KEGG organism pathway
Organism: Amycolatopsis albispora (Prokaryotes > Bacteria > Actinomycetota > Amycolatopsis)
The steps and any description are KEGG's general ones. This genome's genes are matched to them by orthology.

## Genes
* A4R43_27430: N-acetylmuramoyl-L-alanine amidase [K01448; EC 3.5.1.28]
* A4R43_30480: N-acetylmuramoyl-L-alanine amidase [K01448; EC 3.5.1.28]
* A4R43_01955: signal protein PDZ [K04771; EC 3.4.21.107]
* A4R43_35665: serine protease [K04771; EC 3.4.21.107]
* A4R43_29155: peptidylprolyl isomerase [K03767; EC 5.2.1.8]

The pathway described above: Cationic antimicrobial peptide (CAMP) resistance - Amycolatopsis albispora
KEGG pathway aab01503
Class: Human Diseases > Drug resistance: antimicrobial

Cationic antimicrobial peptides (CAMPs) play an important role in host defense against microbial infection and are key components of the innate immune response. These are found among all classes of life ranging from prokaryotes to humans. In addition to the natural peptides, thousands of synthetic variants have been produced. CAMPs weaken the integrity of the bacterial inner and outer membranes and subsequently kill bacterial cells. On the other hand, bacteria have developed a number of mechanisms against CAMPs. These resistance mechanisms include decreased affinity to CAMPs by substitution of anionic cell surface constituents with cationic molecules; biosynthesis and crosslinking of cell envelope components; external trapping mechanisms that bind or neutralize the CAMPs by direct secretion of proteins, or the release of CAMPs binding molecules from the host cell surface; membrane efflux pumps; and production of peptidases.
